LPS core biosynthesis in Moheibacter lacus

Class: Bacterial outer membrane biogenesis. Proteins placed by automatic annotation (unreviewed entries).

Member: lipid IVA 3-deoxy-D-manno-octulosonic acid transferase (EC 2.4.99.12). Genes: HU137_07770 (A0A838ZQR8)
  lipid IVA (E. coli) + CMP-3-deoxy-beta-D-manno-octulosonate = alpha-Kdo-(2->6)-lipid IVA (E. coli) + CMP + H(+) [RHEA:28066]
